Aspergillus tamarii CBS 117626 v1.0 (Asptam1)
=============================================

Carbohydrate-active enzymes of this genome, by CAZy family (JGI protein ids).
Taxonomy ID: 41984
Lineage: cellular organisms; Eukaryota; Opisthokonta; Fungi; Dikarya; Ascomycota; saccharomyceta; Pezizomycotina; leotiomyceta; Eurotiomycetes; Eurotiomycetidae; Eurotiales; Aspergillaceae; Aspergillus; Aspergillus subgen. Circumdati
PMID: 32107379
Glycoside Hydrolases (GH) in 317 proteins; GlycosylTransferases (GT) in 133 proteins; Polysaccharide Lyases (PL) in 27 proteins; Carbohydrate Esterases (CE) in 29 proteins; Auxiliary Activitys (AA) in 74 proteins; Carbohydrate-Binding Modules (CBM) in 53 proteins

GH1 (6): 312566; 311624; 289685; 314410; 300223; 104985
GH2 (8): 301963; 284850; 303067; 296610; 303371; 258162; 253891; 311475
GH3 (23): 294415; 311156; 123106; 313869; 312315; 311375; 297933; 278810; 310304; 309694; 308841; 309026; 309658; 314021; 6411; 314756; 288162; 279687; 275866; 271690; 311829; 310306; 113271
GH5 (14): 280166; 106269; 269226; 296031; 12955; 291810; 264770; 234938; 255622; 284497; 295430; 83587; 156849; 284776
GH5+CBM1 (1): 33563
GH6 (1): 290483
GH7 (3): 312772; 105870; 108554
GH10 (3): 303977; 308299; 314068
GH10+CBM1 (1): 149018
GH11 (4): 302267; 311597; 299463; 295040
GH12 (5): 313238; 262824; 311398; 307416; 298685
GH13 (10): 207079; 280077; 314789; 307778; 263910; 284560; 292948; 312380; 313866; 314005
GH13+GH133 (1): 286058
GH13+GT5 (3): 279209; 252897; 312990
GH15 (2): 58915; 262454
GH15+CBM20 (1): 276451
GH16 (12): 252028; 254594; 156448; 277085; 277004; 66193; 306343; 301825; 308221; 126732; 301519; 313451
GH17 (6): 280826; 275595; 31238; 30403; 254676; 299977
GH18 (10): 281908; 309745; 307924; 312581; 289579; 287268; 286987; 309195; 184565; 312948
GH18+CBM18+GH18 (1): 269539
GH18+CBM19 (1): 269569
GH20 (4): 282462; 286726; 307221; 286249
GH24 (2): 303421; 295503
GH25 (1): 258159
GH26 (1): 301510
GH27 (1): 313690
GH27+CBM13 (1): 307909
GH27+CBMnc (1): 312563
GH28 (19): 309405; 286967; 286416; 164984; 312625; 296998; 308937; 314755; 304447; 282349; 289756; 311022; 313019; 314685; 294807; 310677; 285334; 291653; 308719
GH31 (12): 306463; 313088; 158806; 266840; 284043; 299018; 308639; 83887; 129759; 4154; 295482; 313895
GH32 (5): 101927; 288962; 308606; 152399; 78357
GH33 (1): 298546
GH35 (6): 277483; 295336; 143381; 303279; 294024; 297514
GH36 (3): 308835; 313283; 271130
GH37 (1): 275006
GH38 (1): 196104
GH43 (12): 270081; 295141; 290453; 314462; 156615; 958; 408; 312639; 300602; 288430; 307649; 291652
GH43+CBM35 (3): 311455; 313402; 294733
GH43+CBM91 (5): 312630; 223429; 294385; 284227; 293709
GH43+CBMnc (2): 40124; 302581
GH47 (5): 31282; 144481; 282056; 265724; 211046
GH51 (4): 312067; 301224; 130300; 277555
GH53 (1): 292206
GH54+CBM42 (1): 309167
GH55 (3): 114602; 123934; 296777
GH62 (2): 307146; 288992
GH63 (1): 287166
GH65 (1): 305930
GH67 (1): 314762
GH71 (6): 293861; 314188; 308998; 259565; 307980; 271827
GH71+CBM24+CBM24 (1): 299294
GH71+CBM24+CBM24+CBM24+CBM24 (2): 297436; 310826
GH72 (3): 45697; 286673; 290901
GH72+CBM43 (5): 31073; 281292; 255546; 281981; 311720
GH75 (4): 278332; 292125; 295264; 269246
GH76 (9): 284428; 255079; 283820; 251353; 79659; 314201; 295971; 314294; 168064
GH76+AA3 (1): 290125
GH78 (11): 314408; 287765; 310082; 308531; 308496; 309196; 301881; 284551; 303895; 313706; 306297
GH79 (3): 300187; 156838; 172532
GH81 (1): 138499
GH88 (3): 304937; 261328; 286093
GH89 (1): 312701
GH92 (6): 305921; 251650; 311928; 311032; 312256; 293051
GH93 (3): 298810; 264285; 308527
GH95 (2): 311130; 296862
GH105 (4): 307554; 299500; 314414; 314358
GH114 (1): 125681
GH115 (2): 313401; 312646
GH125 (1): 238101
GH128 (1): 276973
GH131 (2): 163874; 308455
GH132 (2): 277395; 304194
GH134 (3): 285420; 292387; 309023
GH135 (4): 309596; 265845; 307015; 284836
GH136 (1): 311163
GH140 (1): 309808
GH142 (1): 310274
GH154 (3): 299736; 292475; 311167
GHnc (7): 257370; 303419; 308990; 301841; 291122; 73280; 279146
GT1 (15): 299466; 289132; 289404; 145822; 277492; 308294; 304943; 8922; 291650; 273652; 254461; 131280; 299465; 312102; 294785
GT2 (17): 292073; 261595; 40840; 289724; 271547; 309291; 311146; 280195; 177521; 8054; 312033; 254640; 311551; 294633; 311092; 297064; 283980
GT3 (1): 154663
GT4 (9): 295623; 98906; 307614; 98964; 314506; 308648; 265827; 301645; 292204
GT8 (5): 251196; 296706; 292043; 311973; 115291
GT15 (3): 155049; 95863; 71618
GT20 (6): 64422; 290005; 234349; 14671; 234363; 238220
GT21 (1): 153108
GT22 (4): 287559; 294121; 182039; 86144
GT24 (1): 273595
GT31 (4): 158839; 292714; 256918; 252959
GT32 (11): 236479; 305754; 289925; 284138; 312259; 279213; 122098; 259444; 294683; 251379; 299143
GT33 (1): 11661
GT34 (2): 265231; 131384
GT35 (1): 188724
GT39 (3): 298517; 303591; 307754
GT41 (1): 183277
GT48 (1): 31174
GT50 (1): 253074
GT57 (2): 279008; 255014
GT58 (1): 258537
GT59 (1): 270772
GT62 (3): 276717; 292436; 279152
GT66 (1): 174048
GT69 (3): 3315; 310707; 311450
GT71 (7): 294146; 292113; 282659; 276172; 128675; 309474; 274635
GT76 (2): 267003; 307893
GT90 (3): 275694; 270532; 277082
GT90+GT8 (1): 289661
GTnc (18): 287332; 253950; 18800; 252958; 261310; 258836; 284840; 311554; 251074; 308837; 293537; 297503; 141032; 288118; 287562; 203686; 293799; 257938
PL1 (14): 313704; 312627; 304822; 295456; 286720; 284204; 94893; 304557; 288174; 307877; 314087; 309597; 312688; 313547
PL3 (3): 308815; 308681; 223398
PL4 (4): 298878; 151113; 308987; 313399
PL7 (1): 312081
PL9 (1): 307436
PL20 (1): 251087
PL26 (2): 310781; 309411
PL27 (1): 307448
CE1 (2): 292182; 275586
CE4 (2): 296112; 302212
CE5 (7): 295539; 22848; 11719; 251230; 59575; 313229; 297494
CE8 (6): 279242; 309640; 288820; 294023; 299862; 308892
CE9 (1): 312903
CE12 (5): 309587; 296095; 307311; 302936; 294565
CE16 (2): 290828; 310526
CEnc (2): 298336; 310434
AA1 (13): 298814; 256676; 311090; 312945; 289206; 273845; 313617; 284142; 304111; 85820; 286456; 312327; 299029
AA2 (2): 149035; 133079
AA3 (33): 311760; 72480; 310041; 306984; 299697; 312812; 313006; 313575; 167342; 311544; 253743; 295198; 255589; 313632; 296223; 310955; 313397; 99619; 307537; 311454; 266437; 313507; 273830; 266585; 311471; 314145; 309692; 307233; 287615; 313359; 313641; 297482; 284918
AA6 (1): 267975
AA7 (1): 303415
AA8 (1): 295928
AA8+AA3 (2): 102322; 297735
AA9 (7): 258171; 140265; 303761; 312543; 218852; 273838; 312044
AA9+CBM1 (2): 254541; 288991
AA11 (4): 289214; 174788; 284302; 99345
AA13 (1): 292827
AA16 (2): 291886; 123981
CBM1+GH5 (1): 308437
CBM13 (2): 258007; 300443
CBM14 (2): 298394; 283549
CBM18+CE4+CBM18 (1): 302352
CBM18+GH16 (1): 258651
CBM18+GH18 (1): 289076
CBM21 (1): 287502
CBM32+AA5 (2): 308190; 311793
CBM48 (2): 282665; 280573
CBM48+GH13 (1): 251657
CBM50 (2): 301231; 295926
CBM50+CBM50 (2): 97982; 311378
CBM50+CBM50+CBM18+GH18 (1): 313255
CBM50+CBM50+CBM50+CBM50 (1): 301073
CBM50+CBM50+CBM50+CBM50+CBM50 (1): 306222
CBM63 (1): 266919
CBM87+CE18 (1): 268742
CBMnc+GH78 (1): 310421